# Solute transport > carrier-mediated transport > MFS superfamily > OCT family

Organism: Fragaria vesca
Source: MapMan bin assignment (PLAZA 5.0)

Solute transport > carrier-mediated transport > MFS superfamily > OCT family > nicotinate transporter (NiaP) (1):
FvH4_6g36460

Solute transport > carrier-mediated transport > MFS superfamily > OCT family > organic cation transporter (OCT) (4):
- FvH4_3g14010
- FvH4_6g36460
- FvH4_3g14030
- FvH4_6g28280

Identifier: 24.2.2.3
Parent bin: Solute transport > carrier-mediated transport > MFS superfamily
Child terms with annotated genes: Solute transport > carrier-mediated transport > MFS superfamily > OCT family > nicotinate transporter (NiaP) (1); Solute transport > carrier-mediated transport > MFS superfamily > OCT family > organic cation transporter (OCT) (4)
